Organism: Lonicera japonica
Source: MapMan bin assignment (PLAZA 5.0)

Genes assigned to this bin (2):
- Lj2C113G9
- Lj3A982T39

MapMan bin: RNA processing > organelle machinery > plastidial mRNA stabilisation > ribonucleoprotein (CP29)
Identifier: 16.11.2.1
Parent bin: RNA processing > organelle machinery > plastidial mRNA stabilisation
